RNA processing > RNA 5'-end capping > mRNA cap methyltransferase
Secale cereale, MapMan bin assignment (PLAZA 5.0)

Identifier: 16.1.2
Parent bin: RNA processing > RNA 5'-end capping

Genes assigned to this bin (5):
- GWHGASIY001508
- GWHGASIY001580
- GWHGASIY009743
- GWHGASIY009744
- GWHGASIY032809
